A KEGG organism pathway
Organism: Candidatus Rickettsiella viridis (Prokaryotes > Bacteria > other Gammaproteobacteria > Rickettsiella)
Genes are placed on KEGG's reference pathway by orthology. The organism may not use every step.

[Reaction sequence 1]
1. D-Fructose 6-phosphate => D-Glucosamine 6-phosphate. L-Glutamine + D-Fructose 6-phosphate <=> L-Glutamate + D-Glucosamine 6-phosphate (R00768, EC 2.6.1.16). Catalysed by glutamine---fructose-6-phosphate transaminase (isomerizing): glmS (RVIR1_02920).
2. D-Glucosamine 6-phosphate <=> alpha-D-Glucosamine 1-phosphate. alpha-D-Glucosamine 1-phosphate <=> D-Glucosamine 6-phosphate (R02060, EC 5.4.2.10). Catalysed by phosphoglucosamine mutase: glmM (RVIR1_02930).
3. alpha-D-Glucosamine 1-phosphate => N-Acetyl-alpha-D-glucosamine 1-phosphate. Acetyl-CoA + alpha-D-Glucosamine 1-phosphate <=> CoA + N-Acetyl-alpha-D-glucosamine 1-phosphate (R05332, EC 2.3.1.157). Catalysed by bifunctional UDP-N-acetylglucosamine pyrophosphorylase / glucosamine-1-phosphate N-acetyltransferase: glmU (RVIR1_00430).
4. N-Acetyl-alpha-D-glucosamine 1-phosphate => UDP-N-acetyl-alpha-D-glucosamine. UTP + N-Acetyl-alpha-D-glucosamine 1-phosphate <=> Diphosphate + UDP-N-acetyl-alpha-D-glucosamine (R00416, EC 2.7.7.23). Catalysed by bifunctional UDP-N-acetylglucosamine pyrophosphorylase / glucosamine-1-phosphate N-acetyltransferase: glmU.
5. UDP-N-acetyl-alpha-D-glucosamine => UDP-N-acetyl-3-(1-carboxyvinyl)-D-glucosamine. Phosphoenolpyruvate + UDP-N-acetyl-alpha-D-glucosamine <=> UDP-N-acetyl-3-(1-carboxyvinyl)-D-glucosamine + Orthophosphate (R00660, EC 2.5.1.7). Catalysed by UDP-N-acetylglucosamine 1-carboxyvinyltransferase: murA (RVIR1_00550).
6. UDP-N-acetyl-3-(1-carboxyvinyl)-D-glucosamine => UDP-N-acetylmuramate. UDP-N-acetylmuramate + NAD+ <=> UDP-N-acetyl-3-(1-carboxyvinyl)-D-glucosamine + NADH + H+ (R03191, EC 1.3.1.98). Catalysed by UDP-N-acetylmuramate dehydrogenase: murB (RVIR1_12980). Alternatively: UDP-N-acetylmuramate + NADP+ <=> UDP-N-acetyl-3-(1-carboxyvinyl)-D-glucosamine + NADPH + H+ (R03192, EC 1.3.1.98). Catalysed by UDP-N-acetylmuramate dehydrogenase: murB.

[Reaction sequence 2]
1. 1,6-Anhydro-N-acetyl-beta-muramate => N-Acetylmuramic acid 6-phosphate. ATP + 1,6-Anhydro-N-acetyl-beta-muramate + H2O <=> ADP + N-Acetylmuramic acid 6-phosphate (R12755, EC 2.7.1.170). Catalysed by anhydro-N-acetylmuramic acid kinase: anmK (RVIR1_05610).
2. N-Acetylmuramic acid 6-phosphate => N-Acetylmuramate. N-Acetylmuramic acid 6-phosphate + H2O <=> N-Acetylmuramate + Orthophosphate (R11785, EC 3.1.3.105). Catalysed by N-acetyl-D-muramate 6-phosphate phosphatase: gph (RVIR1_11830).
3. N-Acetylmuramate => N-Acetylmuramic acid alpha-1-phosphate. N-Acetylmuramate + ATP <=> N-Acetylmuramic acid alpha-1-phosphate + ADP (R11024, EC 2.7.1.221). Catalysed by N-acetylmuramate 1-kinase: RVIR1_01260.
4. N-Acetylmuramic acid alpha-1-phosphate => UDP-N-acetylmuramate. N-Acetylmuramic acid alpha-1-phosphate + UTP <=> UDP-N-acetylmuramate + Diphosphate (R11025, EC 2.7.7.99). Catalysed by N-acetyl-alpha-D-muramate 1-phosphate uridylyltransferase: RVIR1_01250.

[Reaction sequence 3]
1. D-Fructose 6-phosphate <=> D-Mannose 6-phosphate. D-Mannose 6-phosphate <=> D-Fructose 6-phosphate (R00772, EC 5.3.1.8). Catalysed by mannose-1-phosphate guanylyltransferase / mannose-6-phosphate isomerase: wbpW (RVIR1_05440).
2. D-Mannose 6-phosphate <=> D-Mannose 1-phosphate (R01818, EC 5.4.2.8). Catalysed by phosphomannomutase / phosphoglucomutase: algC (RVIR1_03820).
3. D-Mannose 1-phosphate <=> GDP-mannose. GTP + D-Mannose 1-phosphate <=> Diphosphate + GDP-mannose (R00885, EC 2.7.7.13). Catalysed by mannose-1-phosphate guanylyltransferase / mannose-6-phosphate isomerase: wbpW.

[Reaction sequence 4 (genes listed for only part of it)]
1. alpha-D-Glucose => alpha-D-Glucose 6-phosphate. Reaction R01786 or R02189. No gene is listed for this step.
2. alpha-D-Glucose 6-phosphate <=> D-Glucose 1-phosphate. D-Glucose 1-phosphate <=> alpha-D-Glucose 6-phosphate (R00959, EC 5.4.2.2). Catalysed by phosphomannomutase / phosphoglucomutase: algC.
3. D-Glucose 1-phosphate <=> UDP-glucose. UTP + D-Glucose 1-phosphate <=> Diphosphate + UDP-glucose (R00289, EC 2.7.7.9). Catalysed by UTP--glucose-1-phosphate uridylyltransferase: galU (RVIR1_11690).

[Further reactions]
* UDP-glucose => UDP-glucuronate. UDP-glucose + H2O + 2 NAD+ <=> UDP-glucuronate + 2 NADH + 2 H+ (R00286, EC 1.1.1.22). Catalysed by UDPglucose 6-dehydrogenase: udg (RVIR1_11680).
* N-Acetyl-D-glucosamine => N-Acetyl-alpha-D-glucosamine 1-phosphate. N-Acetyl-D-glucosamine + ATP <=> N-Acetyl-alpha-D-glucosamine 1-phosphate + ADP (R08968, EC 2.7.1.162, 2.7.1.-). Catalysed by N-acetylmuramate 1-kinase: RVIR1_01260.
* Chitobiose => N-Acetyl-D-glucosamine. Chitobiose + H2O <=> 2 N-Acetyl-D-glucosamine (R00022, EC 3.2.1.52). Catalysed by beta-N-acetylhexosaminidase: nagZ (RVIR1_12860).
* alpha-D-Glucose 6-phosphate <=> beta-D-Fructose 6-phosphate (R02740, EC 5.3.1.9). Catalysed by glucose-6-phosphate isomerase: pgi (RVIR1_11320).
* alpha-D-Glucose 6-phosphate <=> D-Fructose 6-phosphate (R13199, EC 5.3.1.9). Catalysed by glucose-6-phosphate isomerase: pgi.

[Other genes on the map]
* arnC (RVIR1_03430): glycosyl transferase family 2 [K10012; EC 2.4.2.53]
* arnD (RVIR1_03440): polysaccharide deacetylase [K13014; EC 3.5.1.-]
* gmd (RVIR1_05420): GDP-mannose 4 6-dehydratase [K01711; EC 4.2.1.47]

This pathway is Amino sugar and nucleotide sugar metabolism - Candidatus Rickettsiella viridis.
KEGG pathway rvi00520
Class: Metabolism > Glycan biosynthesis and metabolism

[Modules complete in this genome]
* UDP-GlcNAc biosynthesis, prokaryotes, Fru-6P => UDP-GlcNAc (M00909)
* UDP-MurNAc biosynthesis, Fru-6P => UDP-MurNAc (M00995)
* UDP-MurNAc biosynthesis, anhMurNAc => UDP-MurNAc (M00996)
* GDP-Man biosynthesis, Fru-6P => GDP-Man (M01000)
